A KEGG organism pathway
Organism: Scyliorhinus canicula (smaller spotted catshark) (Eukaryotes > Animals > other Vertebrates > Cartilaginous fishes)
Projected from a reference pathway through KEGG orthologs, so not all of it need apply to this organism.

Interactions and regulation (reference wiring, genes placed by orthology):
- llgl2/llgl1 inhibits prkci.
- prkci indirectly activates rassf4a/119957414 [RASSF2_4].
- rassf4a/119957414 [RASSF2_4] inhibits stk3.
- stk3 activates lats1/lats2 and 119963543 [MOB1] by phosphorylation.
- lats1/lats2 inhibits yap1/119975456 [YAP1] by phosphorylation.
- actb2 group (actb2, 119952863 [ACTB_G1], 119953286 [ACTB_G1], 119972190 [ACTB_G1], 119972191 [ACTB_G1], 119972192 [ACTB_G1], 119972193 [ACTB_G1], 119972194 [ACTB_G1], 119972195 [ACTB_G1], 119972196 [ACTB_G1], 119972351 [ACTB_G1], 119972353 [ACTB_G1], 119972355 [ACTB_G1]) indirectly inhibits lats1/lats2.
- tp63 activates stk3.
- mapk8a/mapk10/119965253 [JNK] indirectly inhibits lats1/lats2.
- nf2b binds wwc1.
- nf2b activates sav1.
- wwc1 activates sav1.
- yap1/119975456 [YAP1] induces expression of ccne1/ccne2, 119972786 [MYC], wwc1, crb1/119955556 [CRB] and wnt1.
- crb1/119955556 [CRB] binds crb1/119955556 [CRB].
- 119965767 [AJUBA] inhibits sav1 and lats1/lats2.
- llgl2/llgl1 indirectly inhibits yap1/119975456 [YAP1].
- The complex of tshz2/tshz3b/tshz1 + yap1/119975456 [YAP1] induces expression of 119972786 [MYC].

Genes:
- wnt1 (119958104): wingless-type MMTV integration site family, member 1 [K03209]
- ppp2r1ba (119953889): serine/threonine-protein phosphatase 2A regulatory subunit A [K03456]
- 119966499: partitioning defective protein 3 [K04237]
- 119957320: serine/threonine-protein phosphatase 2A 55 kDa regulatory subunit B alpha isoform isoform X1 [K04354]
- 119972786: Myc proto-oncogene protein [K04377]
- 119962471: serine\/threonine-protein phosphatase 2A catalytic subunit alpha isoform-like [K04382; EC 3.1.3.16]
- ppp2cb (119963488): (RefSeq) serine\/threonine-protein phosphatase 2A catalytic subunit beta isoform isoform X1 [K04382; EC 3.1.3.16]
- 119965314: serine\/threonine-protein phosphatase 2A catalytic subunit alpha isoform [K04382; EC 3.1.3.16]
- stk3 (119972231): (RefSeq) serine/threonine-protein kinase 3 [K04412]
- mapk8a (119956050): mitogen-activated protein kinase 8 isoform X1 [K04440; EC 2.7.11.24]
- mapk10 (119963123): (RefSeq) mitogen-activated protein kinase 10 isoform X1 [K04440; EC 2.7.11.24]
- 119965253: mitogen-activated protein kinase 9 [K04440; EC 2.7.11.24]
- smad1 (119963192): mothers against decapentaplegic homolog 1 [K04676]
- rerea (119950887): arginine-glutamic acid dipeptide repeats protein [K05628]
- 119952863: actin-like isoform X1 [K05692]
- 119953286: actin-like [K05692]
- 119972190: actin, cytoplasmic A3a-like [K05692]
- 119972191: actin, cytoplasmic A3a-like [K05692]
- 119972192: actin, cytoplasmic A3a-like isoform X1 [K05692]
- 119972193: actin, cytoplasmic A3a-like [K05692]
- 119972194: actin, non-muscle 6.2-like [K05692]
- 119972195: actin, cytoplasmic A3a [K05692]
- 119972196: actin, clone 403-like [K05692]
- 119972351: actin-3-like isoform X1 [K05692]
- 119972353: actin, cytoplasmic type 5-like isoform X1 [K05692]
- 119972355: actin, cytoplasmic type 5-like [K05692]
- actb2 (119979110): (RefSeq) actin, cytoplasmic 2 [K05692]
- prkci (119976731): (RefSeq) protein kinase C iota type [K06069; EC 2.7.11.13]
- pals1a (119957421): MAGUK p55 subfamily member 5 [K06091]
- pard6ga (119965966): partitioning defective protein 6 [K06093]
- 119969476: partitioning defective protein 6 [K06093]
- pard6a (119971360): partitioning defective protein 6 [K06093]
- llgl2 (119953103): lethal(2) giant larvae protein [K06094]
- llgl1 (119978851): lethal(2) giant larvae protein [K06094]
- mpdz (119970168): multiple PDZ domain protein [K06095]
- ccne1 (119971270): G1/S-specific cyclin-E1 [K06626]
- ccne2 (119972391): G1/S-specific cyclin-E1 [K06626]
- ywhae1 (119975159): (RefSeq) tyrosine 3-monooxygenase\/tryptophan 5-monooxygenase activation protein, epsilon polypeptide 1 [K06630]
- 119963543: MOB kinase activator 1B-like isoform X1 [K06685]
- lats1 (119967734): (RefSeq) serine/threonine-protein kinase LATS1 [K08791; EC 2.7.11.1]
- lats2 (119977282): (RefSeq) LOW QUALITY PROTEIN: serine/threonine-protein kinase LATS2 [K08791; EC 2.7.11.1]
- 119956272: casein kinase I isoform X1 [K08960; EC 2.7.11.1]
- tshz2 (119969459): teashirt [K09236]
- tshz3b (119971265): teashirt [K09236]
- tshz1 (119972824): teashirt [K09236]
- rassf4a (119956030): Ras association domain-containing protein 2/4 [K09851]
- 119957414: Ras association domain-containing protein 2/4 [K09851]
- tp63 (119975882): tumor protein p63 [K10149]
- 119976166: disks large protein 1 [K12076]
- dlg2 (119977466): disks large protein 1 [K12076]
- 119966128: 14-3-3 protein beta\/alpha-A-like [K16197]
- ywhaqa (119967573): (RefSeq) tyrosine 3-monooxygenase\/tryptophan 5-monooxygenase activation protein, theta polypeptide a [K16197]
- 119969748: 14-3-3 protein beta\/alpha-1-like isoform X1 [K16197]
- ywhaba (119972770): (RefSeq) 14-3-3 protein beta\/alpha-A [K16197]
- 119973610: 14-3-3 protein beta\/alpha-1-like [K16197]
- dchs2 (119963659): protocadherin-16/23 [K16507]
- 119977762: protocadherin-16/23 [K16507]
- zdhhc18a (119966352): palmitoyltransferase ZDHHC14/18 [K16675; EC 2.3.1.225]
- zdhhc14 (119971952): palmitoyltransferase ZDHHC14/18 [K16675; EC 2.3.1.225]
- lpp (119976480): lipoma-prefererred partner [K16676]
- 119955556: protein crumbs [K16681]
- crb1 (119964825): protein crumbs [K16681]
- 119965767: LIM domain-containing protein [K16682]
- nf2b (119974790): (RefSeq) neurofibromin 2b (merlin) [K16684]
- wwc1 (119965369): protein KIBRA [K16685]
- sav1 (119953847): scaffold protein salvador [K16686]
- 119975456: transcriptional coactivator YAP1 [K16687]
- yap1 (119977106): transcriptional coactivator YAP1 [K16687]
- 119956217: discs large protein 5 [K24050]

This pathway is Hippo signaling pathway - fly - Scyliorhinus canicula (smaller spotted catshark).
KEGG pathway scau04391
Class: Environmental Information Processing > Signal transduction
